Organism: Phaseolus vulgaris
Source: CommonbeanCyc enzyme list, placed on PMN pathways by enzyme name (computationally predicted pathway/genome database)

Reactions in order:
1. L-glutamate + L-cysteine + ATP => γ-L-glutamyl-L-cysteine + ADP + phosphate + H+ (EC 6.3.2.2)
   no enzyme is linked to this step in the database
2. glycine + γ-L-glutamyl-L-cysteine + ATP => glutathione + ADP + phosphate + H+ (EC 6.3.2.3)
   enzyme: glutathione synthetase, encoded by Phvul.006G094700, Phvul.006G094500, Phvul.006G094600

Genes (3): Phvul.006G094700, Phvul.006G094500, Phvul.006G094600

Pathway name: glutathione biosynthesis

Identifier: GLUTATHIONESYN-PWY
Pathway class: Reductant Biosynthesis
Part of: γ-glutamyl cycle
Evidence in the reference record: experimental

Summary (from the reference record of this pathway):
General background: The tripeptide thiol glutathione (GSH; L-γ-glutamyl-L-cysteinylglycine) is ubiquitous in the vast majority of organisms. It is considered the most abundant low-molecular weight plant thiol reaching concentrations up to 2-3 mM in the cytoplasm [PMID 11489184]. In plants glutathione is linked to many processes, particularly to such involved in protection against a variety of environmental stresses [PMID 1530873]. Glutathione is an antioxidant that counteracts reactive oxygen species thus reducing oxidative stress. It is recognized as a major player in detoxifying xenobiotics [PMID 16665956] by forming less reactive or storage conjugates catalyzed by GHS S-transferases [PMID 15012285]. Glutathione has also been reported to detoxify air pollutants such as ozone and sulfur dioxide [PMID 16668420]. GHS is discussed as important storage form of reduced sulfur regulating inter-organ sulfur allocation and its biosynthesis seems to be coupled with the sulfate assimilation pathway (see sulfate reduction II (assimilatory)) [PMID 12481075]. Moreover, glutathione appears to act as signaling compound and its homeostasis is crucial for various pathways involved in cellular defense and sulfur metabolism [PMID 11997376]. Another main function of glutathione is to dispose supra-optimal concentrations of heavy metals such as cadmium that might affect enzyme functions and metabolic networks in plants. As a precursor for phytochelatin, the principal metal-binding agent in plants, glutathione is considered a vital component for the detoxification of heavy metals [PMID 16594069] [PMID 11402187]. About the pathway: The biosynthesis of glutathione is universally catalyzed in all organisms by two enzymes, glutamate-cysteine ligase [PMID 7937837] [PMID 15180996] regarded as the rate-limiting step of the pathway [PMID 1112810] and glutathione synthetase [PMID 8612643] [PMID 8914526] [PMID 15302873]. Those two steps comprise the conversion of L- glutamate, L-cysteine, glycine and 2 ATP to glutathione. The regulation of the plant enzymes is unlike those reported from other eucaryotes. For the glutamate-cysteine ligase a conformational change has been observed as means to modify enzyme activities in response to redox conditions. That differs from mammalian enzymes that regulate activity through a regulatory subunit of the enzyme [PMID 15180996].
